Phosphatidylinositol phosphate biosynthesis in Salvator merianae

Class: Phospholipid metabolism. Proteins placed by automatic annotation (unreviewed entries).

Member: phosphatidylinositol-4,5-bisphosphate 3-kinase (EC 2.7.1.153). Genes: ENSSMRG00000016289.1 (A0A8D0DS01)
  a 1,2-diacyl-sn-glycero-3-phospho-(1D-myo-inositol-4,5-bisphosphate) + ATP = a 1,2-diacyl-sn-glycero-3-phospho-(1D-myo-inositol-3,4,5-trisphosphate) + ADP + H(+) [RHEA:21292]
Member: phosphatidylinositol-4,5-bisphosphate 3-kinase (EC 2.7.1.153); phosphatidylinositol 3-kinase (EC 2.7.1.137). Genes: ENSSMRG00000009842.1 (A0A8D0CAT5)
  a 1,2-diacyl-sn-glycero-3-phospho-(1D-myo-inositol-4,5-bisphosphate) + ATP = a 1,2-diacyl-sn-glycero-3-phospho-(1D-myo-inositol-3,4,5-trisphosphate) + ADP + H(+) [RHEA:21292]
  a 1,2-diacyl-sn-glycero-3-phospho-(1D-myo-inositol) + ATP = a 1,2-diacyl-sn-glycero-3-phospho-(1D-myo-inositol-3-phosphate) + ADP + H(+) [RHEA:12709]
Member: phosphatidylinositol-4,5-bisphosphate 3-kinase (EC 2.7.1.153); phosphatidylinositol 3-kinase (EC 2.7.1.137). Genes: ENSSMRG00000009842.1 (A0A8D0C3R8)
  a 1,2-diacyl-sn-glycero-3-phospho-(1D-myo-inositol-4,5-bisphosphate) + ATP = a 1,2-diacyl-sn-glycero-3-phospho-(1D-myo-inositol-3,4,5-trisphosphate) + ADP + H(+) [RHEA:21292]
  a 1,2-diacyl-sn-glycero-3-phospho-(1D-myo-inositol) + ATP = a 1,2-diacyl-sn-glycero-3-phospho-(1D-myo-inositol-3-phosphate) + ADP + H(+) [RHEA:12709]
  1-octadecanoyl-2-(5Z,8Z,11Z,14Z)-eicosatetraenoyl-sn-glycero-3-phospho-1D-myo-inositol 4,5-bisphosphate + ATP = 1-octadecanoyl-2-(5Z,8Z,11Z,14Z-eicosatetraenoyl)-sn-glycero-3-phospho-(1D-myo-inositol 3,4,5-triphosphate) + ADP + H(+) [RHEA:43396]
Member: phosphatidylinositol-4,5-bisphosphate 3-kinase (EC 2.7.1.153); non-specific serine/threonine protein kinase (EC 2.7.11.1); phosphatidylinositol 3-kinase (EC 2.7.1.137). Genes: ENSSMRG00000023622.1 (A0A8D0EE65)
  a 1,2-diacyl-sn-glycero-3-phospho-(1D-myo-inositol-4,5-bisphosphate) + ATP = a 1,2-diacyl-sn-glycero-3-phospho-(1D-myo-inositol-3,4,5-trisphosphate) + ADP + H(+) [RHEA:21292]
  L-seryl-[protein] + ATP = O-phospho-L-seryl-[protein] + ADP + H(+) [RHEA:17989]
  a 1,2-diacyl-sn-glycero-3-phospho-(1D-myo-inositol) + ATP = a 1,2-diacyl-sn-glycero-3-phospho-(1D-myo-inositol-3-phosphate) + ADP + H(+) [RHEA:12709]
  1-octadecanoyl-2-(5Z,8Z,11Z,14Z)-eicosatetraenoyl-sn-glycero-3-phospho-1D-myo-inositol 4,5-bisphosphate + ATP = 1-octadecanoyl-2-(5Z,8Z,11Z,14Z-eicosatetraenoyl)-sn-glycero-3-phospho-(1D-myo-inositol 3,4,5-triphosphate) + ADP + H(+) [RHEA:43396]
  1,2-dioctanoyl-sn-glycero-3-phospho-(1D-myo-inositol-4,5-bisphosphate) + ATP = 1,2-dioctanoyl-sn-glycero-3-phospho-(1D-myo-inositol-3,4,5-trisphosphate) + ADP + H(+) [RHEA:55632]
Member: phosphatidylinositol-4,5-bisphosphate 3-kinase (EC 2.7.1.153); non-specific serine/threonine protein kinase (EC 2.7.11.1). Genes: ENSSMRG00000001668.1 (A0A8D0B8S6)
  a 1,2-diacyl-sn-glycero-3-phospho-(1D-myo-inositol-4,5-bisphosphate) + ATP = a 1,2-diacyl-sn-glycero-3-phospho-(1D-myo-inositol-3,4,5-trisphosphate) + ADP + H(+) [RHEA:21292]
  L-seryl-[protein] + ATP = O-phospho-L-seryl-[protein] + ADP + H(+) [RHEA:17989]
  1-octadecanoyl-2-(5Z,8Z,11Z,14Z)-eicosatetraenoyl-sn-glycero-3-phospho-1D-myo-inositol 4,5-bisphosphate + ATP = 1-octadecanoyl-2-(5Z,8Z,11Z,14Z-eicosatetraenoyl)-sn-glycero-3-phospho-(1D-myo-inositol 3,4,5-triphosphate) + ADP + H(+) [RHEA:43396]
Member: phosphatidylinositol-4,5-bisphosphate 3-kinase (EC 2.7.1.153); non-specific serine/threonine protein kinase (EC 2.7.11.1); phosphatidylinositol 3-kinase (EC 2.7.1.137). Genes: ENSSMRG00000002798.1 (A0A8D0DH05)
  a 1,2-diacyl-sn-glycero-3-phospho-(1D-myo-inositol-4,5-bisphosphate) + ATP = a 1,2-diacyl-sn-glycero-3-phospho-(1D-myo-inositol-3,4,5-trisphosphate) + ADP + H(+) [RHEA:21292]
  L-seryl-[protein] + ATP = O-phospho-L-seryl-[protein] + ADP + H(+) [RHEA:17989]
  1-octadecanoyl-2-(5Z,8Z,11Z,14Z)-eicosatetraenoyl-sn-glycero-3-phospho-1D-myo-inositol 4,5-bisphosphate + ATP = 1-octadecanoyl-2-(5Z,8Z,11Z,14Z-eicosatetraenoyl)-sn-glycero-3-phospho-(1D-myo-inositol 3,4,5-triphosphate) + ADP + H(+) [RHEA:43396]
  a 1,2-diacyl-sn-glycero-3-phospho-(1D-myo-inositol) + ATP = a 1,2-diacyl-sn-glycero-3-phospho-(1D-myo-inositol-3-phosphate) + ADP + H(+) [RHEA:12709]
  1,2-dioctanoyl-sn-glycero-3-phospho-(1D-myo-inositol-4,5-bisphosphate) + ATP = 1,2-dioctanoyl-sn-glycero-3-phospho-(1D-myo-inositol-3,4,5-trisphosphate) + ADP + H(+) [RHEA:55632]
Member: phosphatidylinositol-4,5-bisphosphate 3-kinase (EC 2.7.1.153). Genes: ENSSMRG00000009842.1 (A0A8D0BW54)
  a 1,2-diacyl-sn-glycero-3-phospho-(1D-myo-inositol-4,5-bisphosphate) + ATP = a 1,2-diacyl-sn-glycero-3-phospho-(1D-myo-inositol-3,4,5-trisphosphate) + ADP + H(+) [RHEA:21292]
  1-octadecanoyl-2-(5Z,8Z,11Z,14Z)-eicosatetraenoyl-sn-glycero-3-phospho-1D-myo-inositol 4,5-bisphosphate + ATP = 1-octadecanoyl-2-(5Z,8Z,11Z,14Z-eicosatetraenoyl)-sn-glycero-3-phospho-(1D-myo-inositol 3,4,5-triphosphate) + ADP + H(+) [RHEA:43396]
